A KEGG organism pathway
Organism: Methylobacterium brachiatum (Prokaryotes > Bacteria > Alphaproteobacteria > Methylobacterium)
The steps and any description are KEGG's general ones. This genome's genes are matched to them by orthology.
Only part of this genome's gene assignments is listed here.

[Reactions]
UDP-N-acetyl-alpha-D-glucosamine => UDP-N-acetyl-3-(1-carboxyvinyl)-D-glucosamine. Phosphoenolpyruvate + UDP-N-acetyl-alpha-D-glucosamine <=> UDP-N-acetyl-3-(1-carboxyvinyl)-D-glucosamine + Orthophosphate (R00660, EC 2.5.1.7). Catalysed by UDP-N-acetylglucosamine 1-carboxyvinyltransferase: murA (EBB05_17850).

[Other genes on the map]
pbpC (EBB05_02260): penicillin-binding protein 1C [K05367; EC 2.4.99.28]

The pathway described above: Peptidoglycan biosynthesis - Methylobacterium brachiatum
KEGG pathway mbrc00550
Class: Metabolism > Glycan biosynthesis and metabolism
